# Riboflavin metabolism - Lentilactobacillus kefiri
KEGG pathway lkf00740
Organism: Lentilactobacillus kefiri (Prokaryotes > Bacteria > Bacilli > Lentilactobacillus)
The steps and any description are KEGG's general ones. This genome's genes are matched to them by orthology.
Class: Metabolism > Metabolism of cofactors and vitamins

Reactions
5-Amino-6-(5'-phospho-D-ribitylamino)uracil => 5-Amino-6-(1-D-ribitylamino)uracil. 5-Amino-6-(5'-phospho-D-ribitylamino)uracil + H2O <=> 5-Amino-6-(1-D-ribitylamino)uracil + Orthophosphate (R07280, EC 3.1.3.104). Catalysed by 5-amino-6-(5-phospho-D-ribitylamino)uracil phosphatase: DNL43_09805.
Riboflavin => FMN. ATP + Riboflavin <=> ADP + FMN (R00549, EC 2.7.1.26). Catalysed by riboflavin kinase / FMN adenylyltransferase: DNL43_07550, ribF (DNL43_09435).
FMN => FAD. ATP + FMN <=> Diphosphate + FAD (R00161, EC 2.7.7.2). Catalysed by riboflavin kinase / FMN adenylyltransferase: DNL43_07550, ribF.
FMN => Reduced FMN. Reduced FMN + NADP+ <=> FMN + NADPH + H+ (R05706, EC 1.5.1.38). Catalysed by FMN reductase (NADPH): DNL43_06170.
Dimethylallyl diphosphate => Dimethylallyl phosphate. Dimethylallyl diphosphate + H2O <=> Dimethylallyl phosphate + Orthophosphate (R12896, EC 3.6.1.-). Catalysed by ADP-ribose diphosphatase: DNL43_01710, DNL43_03845.
Prenol => Dimethylallyl phosphate. Prenol + ATP <=> Dimethylallyl phosphate + ADP (R12897, EC 2.7.1.-). Catalysed by hydroxyethylthiazole kinase: DNL43_02645.
